Lysine biosynthesis in Candidatus Thiodiazotropha CDECU1

Genome GCF_963455295.1 (Gammaproteobacteria); 7 of 12 orthologous groups present.

- MetL1, Aspartate kinase (COG0527; EC 2.7.2.4): R2K28_RS08030 (WP_116447036.1, 409 aa)
  L-aspartate + ATP = 4-phospho-L-aspartate + ADP
- Asd, Aspartate-semialdehyde dehydrogenase (COG0136; EC 1.2.1.11): R2K28_RS12070 (WP_316364619.1, 371 aa)
  L-aspartate 4-semialdehyde + phosphate + NADP(+) = 4-phospho-L-aspartate + NADPH + H(+)
- DapA, 4-hydroxy-tetrahydrodipicolinate synthase (COG0329; EC 4.3.3.7): R2K28_RS03625 (WP_316368038.1, 291 aa)
  L-aspartate 4-semialdehyde + pyruvate = (2S,4S)-4-hydroxy-2,3,4,5-tetrahydrodipicolinate + H2O + H(+)
- DapB, 4-hydroxy-tetrahydrodipicolinate reductase (COG0289; EC 1.17.1.8): R2K28_RS13500 (WP_316365103.1, 267 aa)
  (1) (S)-2,3,4,5-tetrahydrodipicolinate + NAD(+) + H2O = (2S,4S)-4-hydroxy-2,3,4,5-tetrahydrodipicolinate + NADH + H(+). (2) (S)-2,3,4,5-tetrahydrodipicolinate + NADP(+) + H2O = (2S,4S)-4-hydroxy-2,3,4,5-tetrahydrodipicolinate + NADPH + H(+)
- DapF, Diaminopimelate epimerase (COG0253; EC 5.1.1.7): R2K28_RS00330 (WP_316367452.1, 276 aa)
  (2S,6S)-2,6-diaminopimelate = meso-2,6-diaminopimelate
- LysA, Diaminopimelate decarboxylase (COG0019; EC 4.1.1.20): R2K28_RS09680 (WP_316369526.1, 411 aa), R2K28_RS13725 (WP_316365190.1, 418 aa)
  meso-2,6-diaminopimelate + H(+) = L-lysine + CO2
- LysX, LysW-2-aminoadipate ligase (COG0189; EC 6.3.2.43): R2K28_RS03235 (WP_316367962.1, 316 aa), R2K28_RS08465 (WP_316369125.1, 296 aa), R2K28_RS09610 (WP_316369504.1, 302 aa)
  [amino-group carrier protein]-C-terminal-L-glutamate + L-2-aminoadipate + ATP = [amino-group carrier protein]-C-terminal-N-(1,4-dicarboxybutan-1-yl)-L-glutamine + ADP + phosphate + H(+)
Not found in this genome: DapD (COG2171), AbgB (COG1473), ARO8 (COG1167), Lys2b (COG3320), Saccharopine reductase (COG1748)
